Organism: Oryza brachyantha
Source: PlantRegMap (part 1 of 3)
Method: promoter motif matches that lie in conserved elements or pass the FunTFBS conservation filter

Targets with a functional binding site (FunTFBS) (1013):
EPlOBRG00000000024, EPlOBRG00000000955, EPlOBRG00000001043, EPlOBRG00000001530, EPlOBRG00000001551, EPlOBRG00000001626, EPlOBRG00000001735, EPlOBRG00000001737, EPlOBRG00000001858, EPlOBRG00000001872, EPlOBRG00000001903, EPlOBRG00000001974, MENG, OB0039G10050, OB0039G10080, OB0042G10010, OB0049G10070, OB0066G10030, OB0066G10040, OB0071G10030, OB0072G10010, OB0077G10040, OB0084G10010, OB0087G10050, OB0180G10020,
OB0191G10020, OB01G10090, OB01G10100, OB01G11480, OB01G11600, OB01G12120, OB01G12900, OB01G13650, OB01G13880, OB01G13910, OB01G14240, OB01G14910, OB01G14920, OB01G15160, OB01G15170, OB01G15680, OB01G15800, OB01G15810, OB01G16360, OB01G16520, OB01G16550, OB01G16740, OB01G16810, OB01G17150, OB01G17200,
OB01G17240, OB01G17530, OB01G17550, OB01G18080, OB01G18280, OB01G18350, OB01G18360, OB01G18500, OB01G19130, OB01G19670, OB01G19740, OB01G20280, OB01G20470, OB01G20540, OB01G20820, OB01G20830, OB01G20850, OB01G20950, OB01G21080, OB01G21410, OB01G21560, OB01G21880, OB01G22560, OB01G22590, OB01G23450,
OB01G23460, OB01G23620, OB01G23830, OB01G25200, OB01G27180, OB01G27730, OB01G28610, OB01G29720, OB01G30610, OB01G30800, OB01G31010, OB01G31180, OB01G32240, OB01G32400, OB01G32440, OB01G32670, OB01G32830, OB01G33210, OB01G33410, OB01G33860, OB01G33930, OB01G34260, OB01G35300, OB01G35690, OB01G35820,
OB01G36100, OB01G36300, OB01G36500, OB01G36540, OB01G37370, OB01G37500, OB01G37630, OB01G38140, OB01G38820, OB01G39390, OB01G39630, OB01G39820, OB01G39990, OB01G40270, OB01G41000, OB01G42690, OB01G43360, OB01G43500, OB01G43540, OB01G43700, OB01G43710, OB01G44180, OB01G44950, OB01G45600, OB01G47120,
OB01G47400, OB01G47410, OB01G47420, OB01G47650, OB01G47700, OB01G47940, OB01G48090, OB01G48860, OB01G49060, OB01G49940, OB01G49970, OB01G50240, OB01G50420, OB01G50550, OB01G50660, OB01G50840, OB01G51410, OB01G51700, OB01G51850, OB01G51870, OB01G51890, OB01G51910, OB01G53030, OB01G53290, OB01G53760,
OB01G53820, OB01G53830, OB01G53850, OB01G53860, OB01G54380, OB01G54520, OB01G54630, OB01G54980, OB0245G10010, OB02G10030, OB02G10220, OB02G10520, OB02G10580, OB02G11390, OB02G11400, OB02G11510, OB02G12670, OB02G12680, OB02G12800, OB02G13190, OB02G13330, OB02G13450, OB02G13480, OB02G14090, OB02G14460,
OB02G14500, OB02G14520, OB02G14580, OB02G14620, OB02G15080, OB02G15140, OB02G15350, OB02G15660, OB02G15880, OB02G16000, OB02G16130, OB02G16140, OB02G16250, OB02G16410, OB02G16570, OB02G16810, OB02G17110, OB02G17790, OB02G19280, OB02G19650, OB02G19760, OB02G20160, OB02G20790, OB02G20880, OB02G21090,
OB02G21230, OB02G22230, OB02G23000, OB02G23010, OB02G23100, OB02G23170, OB02G24720, OB02G25240, OB02G25520, OB02G25540, OB02G25850, OB02G25870, OB02G26190, OB02G26380, OB02G26440, OB02G26500, OB02G27010, OB02G27350, OB02G27750, OB02G27830, OB02G28450, OB02G28960, OB02G29030, OB02G29050, OB02G29130,
OB02G29380, OB02G29750, OB02G30000, OB02G30900, OB02G31620, OB02G32080, OB02G32170, OB02G33680, OB02G33820, OB02G33860, OB02G34390, OB02G35610, OB02G36200, OB02G36610, OB02G36780, OB02G36910, OB02G37160, OB02G37580, OB02G37750, OB02G38260, OB02G38570, OB02G39210, OB02G39860, OB02G39920, OB02G39930,
OB02G40130, OB02G40230, OB02G40670, OB02G40830, OB02G40870, OB02G40970, OB02G41100, OB02G41570, OB02G41800, OB02G42220, OB02G42420, OB02G42430, OB02G42490, OB02G42720, OB02G43030, OB02G43040, OB02G43470, OB02G43600, OB02G44480, OB02G44570, OB02G44630, OB02G44900, OB02G44960, OB02G45050, OB02G45100,
OB02G45120, OB02G45140, OB02G45320, OB02G45410, OB02G45450, OB03G10140, OB03G10220, OB03G10630, OB03G10690, OB03G11100, OB03G11140, OB03G11230, OB03G11270, OB03G11280, OB03G11430, OB03G11450, OB03G11560, OB03G11580, OB03G11770, OB03G11780, OB03G11920, OB03G11940, OB03G12690, OB03G12710, OB03G12900,
OB03G13790, OB03G14840, OB03G14870, OB03G14960, OB03G15240, OB03G15270, OB03G15400, OB03G15620, OB03G15630, OB03G15960, OB03G16400, OB03G16460, OB03G16720, OB03G16910, OB03G16930, OB03G17030, OB03G17340, OB03G17390, OB03G17460, OB03G17510, OB03G17570, OB03G17830, OB03G18070, OB03G18090, OB03G18280,
OB03G18700, OB03G18760, OB03G19130, OB03G19170, OB03G20140, OB03G20880, OB03G21320, OB03G21540, OB03G22600, OB03G22840, OB03G23180, OB03G23340, OB03G23660, OB03G24300, OB03G24610, OB03G25550, OB03G25770, OB03G26010, OB03G26500, OB03G26620, OB03G26630, OB03G26710, OB03G26720, OB03G27130, OB03G27340,
OB03G27350, OB03G27720, OB03G27730, OB03G27800, OB03G28230, OB03G28650, OB03G28740, OB03G28750, OB03G29180, OB03G29650, OB03G29710, OB03G29840, OB03G29870, OB03G30210, OB03G30220, OB03G30230, OB03G30330, OB03G30410, OB03G32470, OB03G32520, OB03G33040, OB03G33050, OB03G33490, OB03G33530, OB03G34150,
OB03G34160, OB03G34280, OB03G34930, OB03G35130, OB03G35200, OB03G35210, OB03G35550, OB03G35580, OB03G35590, OB03G35620, OB03G35970, OB03G36410, OB03G37070, OB03G37820, OB03G37900, OB03G38030, OB03G39040, OB03G39240, OB03G39360, OB03G39790, OB03G40390, OB03G40660, OB03G40710, OB03G40900, OB03G41050,
OB03G41130, OB03G41770, OB03G41960, OB03G42010, OB03G42020, OB03G42140, OB03G42400, OB03G42650, OB03G42900, OB03G43090, OB03G43410, OB03G43880, OB03G44320, OB03G44640, OB03G44880, OB03G45080, OB03G45290, OB03G45340, OB03G45900, OB03G46200, OB03G46220, OB03G46460, OB03G46490, OB03G46550, OB03G46660,
OB03G47710, OB03G47910, OB03G48060, OB03G48080, OB03G48170, OB03G48180, OB03G48430, OB03G48440, OB03G48460, OB03G48470, OB03G48530, OB03G48540, OB04G10320, OB04G10700, OB04G12910, OB04G12970, OB04G13110, OB04G13310, OB04G13510, OB04G13910, OB04G14320, OB04G14450, OB04G14790, OB04G15710, OB04G16010,
OB04G16450, OB04G16780, OB04G16980, OB04G17100, OB04G17410, OB04G17620, OB04G17810, OB04G18170, OB04G18260, OB04G18630, OB04G18840, OB04G19070, OB04G19180, OB04G19860, OB04G20030, OB04G20070, OB04G20270, OB04G20830, OB04G20990, OB04G21510, OB04G21610, OB04G21730, OB04G21900, OB04G22150, OB04G22540,
OB04G22590, OB04G22710, OB04G22830, OB04G22880, OB04G23230, OB04G23880, OB04G23960, OB04G24060, OB04G24210, OB04G24360, OB04G24660, OB04G24780, OB04G25300, OB04G25420, OB04G25810, OB04G26540, OB04G26570, OB04G26970, OB04G27180, OB04G27360, OB04G27460, OB04G27710, OB04G27960, OB04G28280, OB04G28410,
OB04G29030, OB04G29420, OB04G30030, OB04G30790, OB04G31150, OB04G31360, OB04G31580, OB04G31760, OB04G32010, OB04G32020, OB04G32320, OB04G32340, OB04G32490, OB04G33060, OB04G33550, OB04G33840, OB04G33850, OB04G33890, OB04G33940, OB04G34600, OB04G34740, OB04G35530, OB04G36310, OB04G36320, OB04G36630,
OB04G36670, OB04G36840, OB04G36900, OB04G37110, OB04G37830, OB05G10150, OB05G10700, OB05G10710, OB05G10840, OB05G11060, OB05G11120, OB05G13030, OB05G13700, OB05G14500, OB05G14950, OB05G15000, OB05G15010, OB05G15060, OB05G16460, OB05G16500, OB05G16760, OB05G16960, OB05G16970, OB05G18820, OB05G19280,
OB05G19960, OB05G20370, OB05G20680, OB05G20810, OB05G20820, OB05G20910, OB05G21020, OB05G21150, OB05G21540, OB05G22420, OB05G22430, OB05G23210, OB05G23220, OB05G23480, OB05G23610, OB05G24030, OB05G24350, OB05G24640, OB05G24680, OB05G24780, OB05G24800, OB05G26130, OB05G27110, OB05G28020, OB05G28070,
OB05G28240, OB05G28340, OB05G28490, OB05G28500, OB05G28510, OB05G28680, OB05G29770, OB05G29830, OB05G29960, OB05G30790, OB05G31310, OB05G31350, OB05G31440, OB05G31500, OB05G31840, OB05G32010, OB05G32260, OB05G32350, OB05G32540, OB05G32680, OB05G33400, OB05G33600, OB05G33610, OB05G33790, OB05G34110,
OB05G34190, OB05G34240, OB05G34890, OB05G35250, OB05G35280, OB05G35490, OB05G35530, OB05G35770, OB06G10420, OB06G10960, OB06G11260, OB06G11570, OB06G11650, OB06G11780, OB06G11800, OB06G12080, OB06G12140, OB06G12660, OB06G13130, OB06G13180, OB06G13450, OB06G13700, OB06G13710, OB06G14370, OB06G14430,
OB06G14830, OB06G15010, OB06G16010, OB06G16130, OB06G16200, OB06G17120, OB06G17190, OB06G18180, OB06G18320, OB06G18560, OB06G18760, OB06G18810, OB06G19320, OB06G19430, OB06G19510, OB06G20540, OB06G20660, OB06G21430, OB06G21510, OB06G21540, OB06G21700, OB06G21720, OB06G23060, OB06G23320, OB06G23750,
OB06G24390, OB06G24730, OB06G24950, OB06G25660, OB06G25680, OB06G26290, OB06G26310, OB06G27850, OB06G28270, OB06G28380, OB06G29390, OB06G29520, OB06G30260, OB06G30290, OB06G30300, OB06G30360, OB06G30520, OB06G31030, OB06G31040, OB06G31630, OB06G32020, OB06G33920, OB06G34150, OB06G34320, OB06G34420,
OB06G34510, OB06G34590, OB06G34620, OB06G34740, OB06G35110, OB06G35120, OB06G35790, OB06G35930, OB07G11870, OB07G11880, OB07G12680, OB07G12910, OB07G13290, OB07G13330, OB07G13430, OB07G13470, OB07G13790, OB07G13960, OB07G14300, OB07G14450, OB07G14620, OB07G15190, OB07G15240, OB07G15310, OB07G15340,
OB07G15450, OB07G15550, OB07G15760, OB07G16050, OB07G16520, OB07G17410, OB07G17530, OB07G17560, OB07G17680, OB07G17930, OB07G19140, OB07G19730, OB07G21040, OB07G21990, OB07G22360, OB07G23020, OB07G23590, OB07G23840, OB07G24290, OB07G24370, OB07G24390, OB07G24760, OB07G24870, OB07G24880, OB07G24940,
OB07G24960, OB07G24970, OB07G25360, OB07G26680, OB07G26700, OB07G26850, OB07G26940, OB07G27090, OB07G27100, OB07G27510, OB07G27650, OB07G28300, OB07G28480, OB07G28510, OB07G28560, OB07G28880, OB07G28950, OB07G29680, OB07G30130, OB07G30640, OB07G30720, OB07G30740, OB07G31220, OB07G31260, OB07G31340,
OB07G31550, OB07G31970, OB07G32200, OB07G32460, OB07G32530, OB07G33020, OB08G10110, OB08G10380, OB08G10450, OB08G10660, OB08G10670, OB08G10760, OB08G11000, OB08G11220, OB08G11480, OB08G11520, OB08G11640, OB08G11730, OB08G11830, OB08G12250, OB08G12660, OB08G12890, OB08G12940, OB08G13220, OB08G13640,
OB08G14400, OB08G14600, OB08G15990, OB08G16290, OB08G16390, OB08G16440, OB08G16540, OB08G17350, OB08G17750, OB08G18290, OB08G18460, OB08G19250, OB08G19910, OB08G21010, OB08G21290, OB08G21350, OB08G21670, OB08G22080, OB08G22310, OB08G22320, OB08G22820, OB08G23370, OB08G23450, OB08G23590, OB08G24070,
OB08G24130, OB08G24230, OB08G24450, OB08G25320, OB08G25390, OB08G25460, OB08G25750, OB08G26200, OB08G26450, OB08G26630, OB08G26850, OB08G26860, OB08G27110, OB08G27370, OB08G27800, OB08G27830, OB08G27990, OB08G28060, OB08G28900, OB08G28990, OB08G29000, OB08G29290, OB08G29400, OB08G29600, OB08G29630,
OB08G30350, OB08G30360, OB08G30590, OB09G10070, OB09G10850, OB09G10950, OB09G11660, OB09G12130, OB09G12200, OB09G12310, OB09G12590, OB09G15840, OB09G16030, OB09G16470, OB09G16920, OB09G17180, OB09G17430, OB09G17560, OB09G17780, OB09G17930, OB09G17940, OB09G18730, OB09G18940, OB09G19180, OB09G19750,
OB09G20030, OB09G20630, OB09G20770, OB09G21160, OB09G21210, OB09G21400, OB09G21730, OB09G22210, OB09G22310, OB09G22380, OB09G22640, OB09G23030, OB09G23070, OB09G23200, OB09G23560, OB09G23690, OB09G23740, OB09G24170, OB09G25860, OB09G26160, OB10G10370, OB10G11590, OB10G11720, OB10G12860, OB10G13100,
OB10G13620, OB10G14050, OB10G14300, OB10G14320, OB10G16660, OB10G16760, OB10G16860, OB10G17070, OB10G17150, OB10G17560, OB10G17660, OB10G18010, OB10G18630, OB10G18770, OB10G19870, OB10G19900, OB10G19960, OB10G19980, OB10G19990, OB10G20950, OB10G21020, OB10G21030, OB10G21050, OB10G21280, OB10G21290,
OB10G21330, OB10G21920, OB10G21990, OB10G22200, OB10G22320, OB10G22370, OB10G22850, OB10G23490, OB10G23960, OB10G24250, OB10G24380, OB10G24610, OB10G24790, OB10G25090, OB10G25380, OB10G25750, OB10G26110, OB10G26360, OB10G26410, OB10G26510, OB10G26660, OB10G26670, OB11G10110, OB11G11730, OB11G12090,
OB11G12300, OB11G12490, OB11G12530, OB11G12660, OB11G13150, OB11G13510, OB11G13540, OB11G13550, OB11G13640, OB11G13680, OB11G13780, OB11G14120, OB11G14510, OB11G14860, OB11G15070, OB11G16020, OB11G16290, OB11G16800, OB11G17190, OB11G18750, OB11G19080, OB11G19140, OB11G20420, OB11G20740, OB11G21060,
OB11G22520, OB11G23030, OB11G23700, OB11G24020, OB11G24920, OB11G24970, OB11G25490, OB11G25600, OB11G25670, OB11G26860, OB11G26900, OB11G27070, OB11G27080, OB11G27470, OB11G27520, OB11G27570, OB12G10640, OB12G10960, OB12G11170, OB12G11820, OB12G13070, OB12G14340, OB12G14660, OB12G14670, OB12G14750,
OB12G15150, OB12G15170, OB12G15320, OB12G15380, OB12G16620, OB12G17360, OB12G17620, OB12G18140, OB12G18670, OB12G18680, OB12G19610, OB12G20180, OB12G20480, OB12G20530, OB12G20700, OB12G20710, OB12G21320, OB12G21510, OB12G22450, OB12G22610, OB12G23320, OB12G23360, OB12G23410, OB12G23490, OB12G23520,
OB12G24330, OB12G24440, OB12G24700, OB12G24760, OB12G24900, OB12G25820, OB12G26450, OB12G26470, OB12G26610, OB12G26740, OB12G26810, PSD2, RBCS

Targets with a motif in a conserved element (4108):
EPlOBRG00000000056, EPlOBRG00000000336, EPlOBRG00000000476, EPlOBRG00000000482, EPlOBRG00000000682, EPlOBRG00000000815, EPlOBRG00000000846, EPlOBRG00000000899, EPlOBRG00000001092, EPlOBRG00000001296, EPlOBRG00000001334, EPlOBRG00000001346, EPlOBRG00000001375, EPlOBRG00000001417, EPlOBRG00000001438, EPlOBRG00000001467, EPlOBRG00000001479, EPlOBRG00000001493, EPlOBRG00000001501, EPlOBRG00000001529, EPlOBRG00000001576, EPlOBRG00000001587, EPlOBRG00000001604, EPlOBRG00000001645, EPlOBRG00000001721,
EPlOBRG00000001775, EPlOBRG00000001982, EPlOBRG00000001983, EPlOBRG00000001987, EPlOBRG00000001990, EPlOBRG00000002046, EPlOBRG00000002053, EPlOBRG00000002058, MED4, MLO, MOCS3, OB0037G10170, OB0037G10360, OB0040G10040, OB0041G10040, OB0042G10020, OB0042G10040, OB0043G10040, OB0053G10030, OB0054G10030, OB0054G10060, OB0055G10030, OB0055G10040, OB0055G10060, OB0066G10070,
OB0073G10030, OB0079G10040, OB0081G10030, OB0093G10040, OB0103G10010, OB0131G10010, OB0149G10010, OB0180G10050, OB0186G10020, OB0192G10030, OB0194G10030, OB01G10050, OB01G10120, OB01G10130, OB01G10180, OB01G10230, OB01G10260, OB01G10290, OB01G10310, OB01G10440, OB01G10480, OB01G10520, OB01G10550, OB01G10590, OB01G10710,
OB01G10820, OB01G11190, OB01G11200, OB01G11280, OB01G11340, OB01G11610, OB01G11650, OB01G11660, OB01G11670, OB01G11730, OB01G11970, OB01G12060, OB01G12090, OB01G12140, OB01G12210, OB01G12580, OB01G12590, OB01G12660, OB01G12730, OB01G12910, OB01G12920, OB01G12930, OB01G13060, OB01G13100, OB01G13140,
OB01G13350, OB01G13360, OB01G13400, OB01G13520, OB01G13540, OB01G13560, OB01G13580, OB01G13590, OB01G13760, OB01G13860, OB01G14040, OB01G14070, OB01G14100, OB01G14150, OB01G14170, OB01G14230, OB01G14250, OB01G14290, OB01G14390, OB01G14480, OB01G14490, OB01G14500, OB01G14670, OB01G14750, OB01G14830,
OB01G14850, OB01G14890, OB01G14900, OB01G14950, OB01G15080, OB01G15090, OB01G15290, OB01G15310, OB01G15340, OB01G15410, OB01G15480, OB01G15660, OB01G15710, OB01G15750, OB01G15850, OB01G15900, OB01G15940, OB01G16090, OB01G16100, OB01G16160, OB01G16210, OB01G16230, OB01G16310, OB01G16320, OB01G16370,
OB01G16380, OB01G16410, OB01G16420, OB01G16430, OB01G16460, OB01G16500, OB01G16580, OB01G16780, OB01G16890, OB01G16900, OB01G16940, OB01G17040, OB01G17050, OB01G17160, OB01G17270, OB01G17300, OB01G17430, OB01G17470, OB01G17480, OB01G17600, OB01G17620, OB01G17660, OB01G17670, OB01G17750, OB01G17780,
OB01G18020, OB01G18030, OB01G18090, OB01G18110, OB01G18120, OB01G18200, OB01G18310, OB01G18430, OB01G18490, OB01G18530, OB01G18580, OB01G18790, OB01G18870, OB01G18900, OB01G18970, OB01G19000, OB01G19050, OB01G19100, OB01G19140, OB01G19150, OB01G19300, OB01G19380, OB01G19570, OB01G19600, OB01G19620,
OB01G19660, OB01G19790, OB01G19820, OB01G19830, OB01G19890, OB01G19950, OB01G20030, OB01G20080, OB01G20140, OB01G20170, OB01G20250, OB01G20360, OB01G20680, OB01G20690, OB01G20780, OB01G20940, OB01G21060, OB01G21130, OB01G21210, OB01G21230, OB01G21250, OB01G21280, OB01G21300, OB01G21480, OB01G21500,
OB01G21700, OB01G21930, OB01G21980, OB01G22040, OB01G22230, OB01G22270, OB01G22310, OB01G22390, OB01G22490, OB01G22500, OB01G22520, OB01G22780, OB01G22880, OB01G23020, OB01G23050, OB01G23070, OB01G23200, OB01G23310, OB01G23320, OB01G23570, OB01G23650, OB01G24050, OB01G24070, OB01G24370, OB01G24430,
OB01G24510, OB01G24750, OB01G24770, OB01G24800, OB01G25060, OB01G25090, OB01G25190, OB01G25610, OB01G25780, OB01G26180, OB01G26410, OB01G26550, OB01G26650, OB01G26660, OB01G26710, OB01G26740, OB01G27090, OB01G27190, OB01G27720, OB01G28550, OB01G28660, OB01G28680, OB01G28730, OB01G28740, OB01G28770,
OB01G28910, OB01G28940, OB01G29060, OB01G29090, OB01G29100, OB01G29130, OB01G29150, OB01G29260, OB01G29300, OB01G29320, OB01G29530, OB01G29680, OB01G29850, OB01G30010, OB01G30040, OB01G30280, OB01G30310, OB01G30340, OB01G30430, OB01G30660, OB01G30730, OB01G30770, OB01G30840, OB01G30900, OB01G30940,
OB01G31060, OB01G31230, OB01G31280, OB01G31300, OB01G31370, OB01G31440, OB01G31460, OB01G31470, OB01G31530, OB01G31540, OB01G31610, OB01G31680, OB01G31760, OB01G31900, OB01G32030, OB01G32130, OB01G32170, OB01G32260, OB01G32290, OB01G32310, OB01G32320, OB01G32370, OB01G32390, OB01G32420, OB01G32490,
OB01G32550, OB01G32600, OB01G32620, OB01G32700, OB01G32720, OB01G32840, OB01G32910, OB01G32970, OB01G33010, OB01G33160, OB01G33250, OB01G33260, OB01G33300, OB01G33390, OB01G33450, OB01G33460, OB01G33530, OB01G33580, OB01G33590, OB01G33600, OB01G33610, OB01G33660, OB01G33690, OB01G33710, OB01G33760,
OB01G33780, OB01G33790, OB01G34000, OB01G34050, OB01G34150, OB01G34160, OB01G34240, OB01G34250, OB01G34310, OB01G34400, OB01G34480, OB01G34520, OB01G34600, OB01G34640, OB01G34690, OB01G34700, OB01G34880, OB01G34910, OB01G34930, OB01G34940, OB01G34960, OB01G34970, OB01G35220, OB01G35280, OB01G35310,
OB01G35330, OB01G35340, OB01G35370, OB01G35380, OB01G35440, OB01G35470, OB01G35540, OB01G35630, OB01G35640, OB01G35700, OB01G35720, OB01G35740, OB01G35750, OB01G35770, OB01G35900, OB01G35940, OB01G36000, OB01G36030, OB01G36060, OB01G36070, OB01G36110, OB01G36130, OB01G36140, OB01G36150, OB01G36160,
OB01G36220, OB01G36250, OB01G36260, OB01G36320, OB01G36490, OB01G36580, OB01G36770, OB01G36790, OB01G37100, OB01G37110, OB01G37120, OB01G37170, OB01G37270, OB01G37340, OB01G37350, OB01G37390, OB01G37400, OB01G37420, OB01G37520, OB01G37540, OB01G37560, OB01G37580, OB01G37620, OB01G38010, OB01G38230,
OB01G38270, OB01G38330, OB01G38350, OB01G38480, OB01G38540, OB01G38590, OB01G38660, OB01G38710, OB01G38770, OB01G38780, OB01G38840, OB01G38920, OB01G38970, OB01G39070, OB01G39130, OB01G39240, OB01G39270, OB01G39370, OB01G39400, OB01G39410, OB01G39430, OB01G39440, OB01G39450, OB01G39500, OB01G39550,
OB01G39560, OB01G39590, OB01G39620, OB01G39700, OB01G39790, OB01G39840, OB01G39870, OB01G40020, OB01G40060, OB01G40090, OB01G40130, OB01G40170, OB01G40220, OB01G40260, OB01G40300, OB01G40480, OB01G40560, OB01G40570, OB01G40600, OB01G40750, OB01G40770, OB01G40800, OB01G40830, OB01G40930, OB01G40990,
OB01G41010, OB01G41060, OB01G41090, OB01G41130, OB01G41140, OB01G41150, OB01G41330, OB01G41370, OB01G41380, OB01G41440, OB01G41520, OB01G41780, OB01G41810, OB01G41870, OB01G41880, OB01G41900, OB01G41910, OB01G41920, OB01G41930, OB01G41950, OB01G42040, OB01G42080, OB01G42090, OB01G42140, OB01G42170,
OB01G42230, OB01G42250, OB01G42260, OB01G42330, OB01G42390, OB01G42430, OB01G42480, OB01G42520, OB01G42720, OB01G42730, OB01G42770, OB01G42870, OB01G42970, OB01G43040, OB01G43050, OB01G43060, OB01G43070, OB01G43160, OB01G43170, OB01G43200, OB01G43330, OB01G43410, OB01G43570, OB01G43580, OB01G43620,
OB01G43660, OB01G43690, OB01G43730, OB01G43870, OB01G43890, OB01G43920, OB01G43940, OB01G44280, OB01G44360, OB01G44390, OB01G44460, OB01G44530, OB01G44540, OB01G44560, OB01G44600, OB01G44640, OB01G44660, OB01G44760, OB01G44770, OB01G44780, OB01G44820, OB01G44830, OB01G44840, OB01G44850, OB01G44890,
OB01G44910, OB01G44940, OB01G44960, OB01G44970, OB01G45060, OB01G45080, OB01G45100, OB01G45130, OB01G45220, OB01G45300, OB01G45320, OB01G45380, OB01G45390, OB01G45540, OB01G45560, OB01G45610, OB01G45640, OB01G45660, OB01G45710, OB01G45730, OB01G45800, OB01G45860, OB01G45870, OB01G45910, OB01G45950,
OB01G45960, OB01G46030, OB01G46120, OB01G46180, OB01G46190, OB01G46240, OB01G46250, OB01G46280, OB01G46350, OB01G46390, OB01G46500, OB01G46510, OB01G46600, OB01G46730, OB01G46870, OB01G46880, OB01G46890, OB01G46900, OB01G46950, OB01G47090, OB01G47110, OB01G47180, OB01G47230, OB01G47350, OB01G47370,
OB01G47380, OB01G47430, OB01G47450, OB01G47510, OB01G47530, OB01G47540, OB01G47550, OB01G47560, OB01G47600, OB01G47620, OB01G47680, OB01G47720, OB01G47770, OB01G47780, OB01G47870, OB01G47930, OB01G47960, OB01G47970, OB01G48010, OB01G48170, OB01G48270, OB01G48280, OB01G48420, OB01G48490, OB01G48550,
OB01G48660, OB01G48700, OB01G48740, OB01G48800, OB01G49040, OB01G49130, OB01G49270, OB01G49280, OB01G49350, OB01G49500, OB01G49520, OB01G49530, OB01G49540, OB01G49570, OB01G49580, OB01G49620, OB01G49650, OB01G49740, OB01G49840, OB01G49890, OB01G49920, OB01G49930, OB01G49960, OB01G50050, OB01G50080,
OB01G50090, OB01G50100, OB01G50120, OB01G50130, OB01G50190, OB01G50260, OB01G50330, OB01G50400, OB01G50650, OB01G50700, OB01G50730, OB01G50770, OB01G50780, OB01G50830, OB01G50910, OB01G50970, OB01G51020, OB01G51070, OB01G51120, OB01G51250, OB01G51390, OB01G51540, OB01G51590, OB01G51620, OB01G51640,
OB01G51650, OB01G51820, OB01G51880, OB01G52030, OB01G52190, OB01G52210, OB01G52290, OB01G52500, OB01G52550, OB01G52570, OB01G52600, OB01G52640, OB01G52720, OB01G52760, OB01G52880, OB01G52980, OB01G53000, OB01G53130, OB01G53150, OB01G53270, OB01G53280, OB01G53350, OB01G53390, OB01G53400, OB01G53450,
OB01G53630, OB01G53670, OB01G53740, OB01G53980, OB01G54000, OB01G54010, OB01G54040, OB01G54250, OB01G54350, OB01G54430, OB01G54440, OB01G54460, OB01G54490, OB01G54500, OB01G54670, OB01G54690, OB01G54710, OB01G54770, OB01G54780, OB01G54840, OB01G54860, OB01G54990, OB01G55100, OB01G55140, OB0216G10030,
OB02G10080, OB02G10230, OB02G10260, OB02G10280, OB02G10400, OB02G10420, OB02G10570, OB02G10620, OB02G10630, OB02G10640, OB02G10690, OB02G10760, OB02G10830, OB02G11060, OB02G11150, OB02G11200, OB02G11210, OB02G11250, OB02G11260, OB02G11320, OB02G11430, OB02G11450, OB02G11520, OB02G11560, OB02G11570,
OB02G11600, OB02G11660, OB02G11680, OB02G11730, OB02G11780, OB02G11870, OB02G11890, OB02G11980, OB02G11990, OB02G12050, OB02G12080, OB02G12110, OB02G12120, OB02G12130, OB02G12260, OB02G12360, OB02G12420, OB02G12470, OB02G12480, OB02G12570, OB02G12590, OB02G12770, OB02G12790, OB02G12890, OB02G12900,
OB02G12950, OB02G13000, OB02G13020, OB02G13040, OB02G13110, OB02G13170, OB02G13310, OB02G13750, OB02G13760, OB02G13800, OB02G13870, OB02G13930, OB02G14100, OB02G14170, OB02G14200, OB02G14210, OB02G14360, OB02G14370, OB02G14410, OB02G14490, OB02G14650, OB02G14660, OB02G14710, OB02G14800, OB02G14830,
OB02G14870, OB02G14880, OB02G15040, OB02G15150, OB02G15170, OB02G15180, OB02G15200, OB02G15260, OB02G15310, OB02G15340, OB02G15400, OB02G15430, OB02G15440, OB02G15600, OB02G15620, OB02G15690, OB02G16020, OB02G16110, OB02G16280, OB02G16290, OB02G16330, OB02G16370, OB02G16440, OB02G16600, OB02G16620,
OB02G16930, OB02G16950, OB02G17090, OB02G17100, OB02G17240, OB02G17290, OB02G17470, OB02G17560, OB02G17580, OB02G17600, OB02G17660, OB02G17740, OB02G17760, OB02G17880, OB02G17890, OB02G17940, OB02G18210, OB02G18350, OB02G18390, OB02G18470, OB02G18910, OB02G18920, OB02G18930, OB02G19350, OB02G19480,
OB02G19520, OB02G19550, OB02G19620, OB02G19870, OB02G19930, OB02G20080, OB02G20350, OB02G20800, OB02G21070, OB02G21150, OB02G21210, OB02G21350, OB02G21580, OB02G21730, OB02G22010, OB02G22020, OB02G22080, OB02G22350, OB02G22370, OB02G22590, OB02G22670, OB02G22710, OB02G22720, OB02G22730, OB02G22780,
OB02G22790, OB02G22890, OB02G22900, OB02G22930, OB02G23110, OB02G23160, OB02G23190, OB02G23210, OB02G23320, OB02G23400, OB02G23420, OB02G23440, OB02G23610, OB02G23680, OB02G23770, OB02G23980, OB02G23990, OB02G24010, OB02G24020, OB02G24030, OB02G24180, OB02G24220, OB02G24470, OB02G24530, OB02G24660,
OB02G24750, OB02G24810, OB02G25300, OB02G25320, OB02G25340, OB02G25370, OB02G25530, OB02G25620, OB02G25700, OB02G25730, OB02G25820, OB02G25860, OB02G25890, OB02G26110, OB02G26180, OB02G26490, OB02G26550, OB02G26580, OB02G26640, OB02G27000, OB02G27060, OB02G27290, OB02G27300, OB02G27330, OB02G27410,
OB02G27480, OB02G27580, OB02G27590, OB02G27690, OB02G27800, OB02G27810, OB02G27860, OB02G27890, OB02G27920, OB02G27930, OB02G27980, OB02G27990, OB02G28010, OB02G28040, OB02G28050, OB02G28280, OB02G28300, OB02G28310, OB02G28320, OB02G28370, OB02G28380, OB02G28670, OB02G28700, OB02G28810, OB02G28880,
OB02G28900, OB02G28930, OB02G29040, OB02G29340, OB02G29390, OB02G29400, OB02G29490, OB02G29580, OB02G29760, OB02G29780, OB02G29820, OB02G29850, OB02G29860, OB02G29880, OB02G29910, OB02G30070, OB02G30140, OB02G30170, OB02G30300, OB02G30320, OB02G30370, OB02G30490, OB02G30570, OB02G30590, OB02G30740,
OB02G30780, OB02G31020, OB02G31080, OB02G31100, OB02G31250, OB02G31260, OB02G31300, OB02G31330, OB02G31400, OB02G31520, OB02G31530, OB02G31570, OB02G31590, OB02G31690, OB02G31700, OB02G31720, OB02G31870, OB02G31940, OB02G31990, OB02G32030, OB02G32060, OB02G32140, OB02G32180, OB02G32400, OB02G32410,
OB02G32570, OB02G32820, OB02G32940, OB02G32970, OB02G33010, OB02G33040, OB02G33080, OB02G33090, OB02G33100, OB02G33110, OB02G33140, OB02G33170, OB02G33180, OB02G33290, OB02G33330, OB02G33380, OB02G33390, OB02G33460, OB02G33480, OB02G33550, OB02G33630, OB02G33640, OB02G33660, OB02G33780, OB02G33810,
OB02G33840, OB02G33850, OB02G33960, OB02G34080, OB02G34100, OB02G34210, OB02G34220, OB02G34240, OB02G34250, OB02G34420, OB02G34510, OB02G34610, OB02G34630, OB02G34680, OB02G34720, OB02G34760, OB02G34900, OB02G34910, OB02G34940, OB02G34990, OB02G35000, OB02G35080, OB02G35110, OB02G35200, OB02G35260,
OB02G35370, OB02G35400, OB02G35500, OB02G35560, OB02G35570, OB02G35620, OB02G35750, OB02G35790, OB02G35850, OB02G35860, OB02G35970, OB02G36100, OB02G36190, OB02G36210, OB02G36230, OB02G36270, OB02G36300, OB02G36410, OB02G36420, OB02G36510, OB02G36640, OB02G36890, OB02G37040, OB02G37060, OB02G37070,
OB02G37110, OB02G37290, OB02G37340, OB02G37350, OB02G37400, OB02G37430, OB02G37440, OB02G37450, OB02G37490, OB02G37590, OB02G37600, OB02G37640, OB02G37850, OB02G37880, OB02G38000, OB02G38110, OB02G38150, OB02G38170, OB02G38230, OB02G38250, OB02G38270, OB02G38350, OB02G38370, OB02G38390, OB02G38420,
OB02G38450, OB02G38490, OB02G38510, OB02G38520, OB02G38600, OB02G38610, OB02G38660, OB02G38680, OB02G38720, OB02G38740, OB02G38780, OB02G38890, OB02G38910, OB02G38950, OB02G38960, OB02G38970, OB02G39060, OB02G39090, OB02G39110, OB02G39150, OB02G39190, OB02G39200, OB02G39260, OB02G39280, OB02G39290,
OB02G39320, OB02G39490, OB02G39500, OB02G39530, OB02G39640, OB02G39730, OB02G39740, OB02G39790, OB02G39840, OB02G39870, OB02G39900, OB02G40190, OB02G40200, OB02G40390, OB02G40410, OB02G40470, OB02G40520, OB02G40540, OB02G40680, OB02G40720, OB02G40860, OB02G40930, OB02G41060, OB02G41150, OB02G41190,
OB02G41200, OB02G41360, OB02G41370, OB02G41400, OB02G41670, OB02G41700, OB02G41780, OB02G42300, OB02G42360, OB02G42550, OB02G42590, OB02G42640, OB02G42650, OB02G42660, OB02G42680, OB02G42750, OB02G42770, OB02G42790, OB02G42900, OB02G42940, OB02G42950, OB02G42960, OB02G42990, OB02G43000, OB02G43050,
OB02G43120, OB02G43160, OB02G43170, OB02G43180, OB02G43190, OB02G43250, OB02G43430, OB02G43590, OB02G43620, OB02G43690, OB02G43710, OB02G43740, OB02G43750, OB02G43770, OB02G43780, OB02G43810, OB02G43840, OB02G43860, OB02G43970, OB02G43980, OB02G44020, OB02G44150, OB02G44190, OB02G44350, OB02G44460,
OB02G44470, OB02G44510, OB02G44620, OB02G44670, OB02G44700, OB02G44830, OB02G44920, OB02G44940, OB02G45010, OB02G45060, OB02G45070, OB02G45090, OB02G45220, OB02G45230, OB02G45300, OB02G45340, OB02G45350, OB02G45460, OB03G10030, OB03G10080, OB03G10120, OB03G10130, OB03G10240, OB03G10260, OB03G10500,
OB03G10620, OB03G10700, OB03G10820, OB03G10850, OB03G10980, OB03G11010, OB03G11190, OB03G11310, OB03G11350, OB03G11360, OB03G11400, OB03G11470, OB03G11600, OB03G11620, OB03G11680, OB03G11790, OB03G11830, OB03G11860, OB03G12010, OB03G12090, OB03G12290, OB03G12330, OB03G12430, OB03G12450, OB03G12500,
OB03G12530, OB03G12670, OB03G12680, OB03G12700, OB03G12810, OB03G12880, OB03G12950, OB03G12970, OB03G12980, OB03G13060, OB03G13090, OB03G13290, OB03G13300, OB03G13400, OB03G13470, OB03G13480, OB03G13540, OB03G13560, OB03G13570, OB03G13820, OB03G13920, OB03G13940, OB03G13950, OB03G14060, OB03G14070,
OB03G14120, OB03G14150, OB03G14220, OB03G14360, OB03G14510, OB03G14620, OB03G14670, OB03G14740, OB03G14790, OB03G14890, OB03G14910, OB03G14970, OB03G14990, OB03G15000, OB03G15160, OB03G15170, OB03G15320, OB03G15350, OB03G15360, OB03G15370, OB03G15390, OB03G15420, OB03G15510, OB03G15580, OB03G15700,
OB03G15730, OB03G15760, OB03G15770, OB03G15790, OB03G15880, OB03G15910, OB03G16270, OB03G16330, OB03G16430, OB03G16440, OB03G16470, OB03G16490, OB03G16560, OB03G16570, OB03G16600, OB03G16610, OB03G16680, OB03G16750, OB03G16770, OB03G16780, OB03G17050, OB03G17120, OB03G17230, OB03G17260, OB03G17310,
OB03G17330, OB03G17400, OB03G17450, OB03G17470, OB03G17530, OB03G17580, OB03G17680, OB03G17700, OB03G17770, OB03G17790, OB03G18180, OB03G18310, OB03G18320, OB03G18450, OB03G18570, OB03G18640, OB03G18690, OB03G18780, OB03G18850, OB03G18870, OB03G18970, OB03G19000, OB03G19140, OB03G19150, OB03G19190,
OB03G19210, OB03G19300, OB03G19320, OB03G19480, OB03G19540, OB03G19610, OB03G19670, OB03G19940, OB03G20000, OB03G20050, OB03G20090, OB03G20110, OB03G20190, OB03G20200, OB03G20210, OB03G20220, OB03G20230, OB03G20250, OB03G20270, OB03G20520, OB03G20580, OB03G20590, OB03G20600, OB03G20610, OB03G20740,
OB03G20840, OB03G20870, OB03G20990, OB03G21030, OB03G21090, OB03G21110, OB03G21120, OB03G21160, OB03G21260, OB03G21370, OB03G21450, OB03G21460, OB03G21480, OB03G21600, OB03G21610, OB03G21670, OB03G21710, OB03G21720, OB03G21740, OB03G21760, OB03G21770, OB03G21790, OB03G21810, OB03G21820, OB03G21870,
OB03G21940, OB03G21970, OB03G22120, OB03G22130, OB03G22150, OB03G22160, OB03G22230, OB03G22300, OB03G22330, OB03G22370, OB03G22380, OB03G22390, OB03G22420, OB03G22510, OB03G22590, OB03G22630, OB03G22820, OB03G22950, OB03G22990, OB03G23010, OB03G23090, OB03G23110, OB03G23120, OB03G23130, OB03G23270,
OB03G23290, OB03G23350, OB03G23370, OB03G23380, OB03G23390, OB03G23400, OB03G23420, OB03G23430, OB03G23460, OB03G23590, OB03G23640, OB03G23720, OB03G23750, OB03G23760, OB03G23780, OB03G23800, OB03G23810, OB03G23860, OB03G23870, OB03G23990, OB03G24010, OB03G24070, OB03G24080, OB03G24100, OB03G24140,
OB03G24160, OB03G24230, OB03G24260, OB03G24310, OB03G24320, OB03G24330, OB03G24420, OB03G24440, OB03G24460, OB03G24490, OB03G24600, OB03G24630, OB03G24710, OB03G24720, OB03G24790, OB03G24820, OB03G24850, OB03G24930, OB03G24980, OB03G24990, OB03G25020, OB03G25090, OB03G25100, OB03G25190, OB03G25240,
OB03G25330, OB03G25370, OB03G25430, OB03G25540, OB03G25660, OB03G25680, OB03G25690, OB03G25810, OB03G26000, OB03G26080, OB03G26160, OB03G26170, OB03G26200, OB03G26220, OB03G26350, OB03G26360, OB03G26390, OB03G26440, OB03G26510, OB03G26560, OB03G26660, OB03G26740, OB03G26750, OB03G27080, OB03G27150,
OB03G27160, OB03G27200, OB03G27300, OB03G27320, OB03G27380, OB03G27440, OB03G27660, OB03G27710, OB03G27760, OB03G27900, OB03G27910, OB03G27950, OB03G28130, OB03G28150, OB03G28180, OB03G28300, OB03G28340, OB03G28370, OB03G28450, OB03G28460, OB03G28500, OB03G28520, OB03G28550, OB03G28560, OB03G28570

Regulon: OB04G18290 targets
